Aromatic amino acid biosynthesis in Methanosphaerula palustris E1-9c

Genome GCF_000021965.1 (Euryarchaeota); 16 of 23 orthologous groups present.

- AroD, 3-dehydroquinate dehydratase (COG0710; EC 4.2.1.10): MPAL_RS13015 (WP_052292281.1, 210 aa)
  3-dehydroquinate = 3-dehydroshikimate + H2O
- AroE, Shikimate 5-dehydrogenase (COG0169; EC 1.1.1.25): MPAL_RS13025 (WP_012619194.1, 457 aa)
  shikimate + NADP(+) = 3-dehydroshikimate + NADPH + H(+)
- AroK, Shikimate kinase (COG0703; EC 2.7.1.71): MPAL_RS13025 (WP_012619194.1, 457 aa)
  shikimate + ATP = 3-phosphoshikimate + ADP + H(+)
- AroA, 5-enolpyruvylshikimate-3-phosphate synthase (COG0128; EC 2.5.1.19): MPAL_RS13030 (WP_012619195.1, 423 aa)
  3-phosphoshikimate + phosphoenolpyruvate = 5-O-(1-carboxyvinyl)-3-phosphoshikimate + phosphate
- AroC, Chorismate synthase (COG0082; EC 4.2.3.5): MPAL_RS13020 (WP_012619193.1, 331 aa)
  5-O-(1-carboxyvinyl)-3-phosphoshikimate = chorismate + phosphate
- PheA, Chorismate mutase (COG1605; EC 5.4.99.5): MPAL_RS09920 (WP_012618610.1, 94 aa)
  chorismate = prephenate
- PheA2, Prephenate dehydratase (COG0077; EC 4.2.1.51): MPAL_RS13035 (WP_012619196.1, 268 aa)
  prephenate + H(+) = 3-phenylpyruvate + CO2 + H2O
- TyrA, Prephenate dehydrogenase (COG0287; EC 1.3.1.12): MPAL_RS13040 (WP_012619197.1, 283 aa)
  prephenate + NAD(+) = 3-(4-hydroxyphenyl)pyruvate + CO2 + NADH
- TrpE, Anthranilate/para-aminobenzoate synthases component I (COG0147): MPAL_RS01115 (WP_012616924.1, 517 aa)
- PabA, Anthranilate/para-aminobenzoate synthase component II (glutamine amidotransferase) (COG0512): MPAL_RS01110 (WP_012616923.1, 198 aa)
- TrpD, Anthranilate phosphoribosyltransferase glycosyltransferase domain (COG0547; EC 2.4.2.18): MPAL_RS01105 (WP_012616922.1, 339 aa)
  N-(5-phospho-beta-D-ribosyl)anthranilate + diphosphate = 5-phospho-alpha-D-ribose 1-diphosphate + anthranilate
- TrpF, Phosphoribosylanthranilate isomerase (COG0135; EC 5.3.1.24): MPAL_RS00880 (WP_012616883.1, 192 aa)
  N-(5-phospho-beta-D-ribosyl)anthranilate = 1-(2-carboxyphenylamino)-1-deoxy-D-ribulose 5-phosphate
- TrpC, Indole-3-glycerol phosphate synthase (COG0134; EC 4.1.1.48): MPAL_RS01100 (WP_012616921.1, 267 aa)
  1-(2-carboxyphenylamino)-1-deoxy-D-ribulose 5-phosphate + H(+) = (1S,2R)-1-C-(indol-3-yl)glycerol 3-phosphate + CO2 + H2O
- TrpA, Tryptophan synthase alpha chain (COG0159; EC 4.2.1.20): MPAL_RS01090 (WP_012616919.1, 275 aa)
  (1S,2R)-1-C-(indol-3-yl)glycerol 3-phosphate + L-serine = D-glyceraldehyde 3-phosphate + L-tryptophan + H2O
- TrpB, Tryptophan synthase beta chain (COG0133; EC 4.2.1.20): MPAL_RS01095 (WP_012616920.1, 391 aa)
  (1S,2R)-1-C-(indol-3-yl)glycerol 3-phosphate + L-serine = D-glyceraldehyde 3-phosphate + L-tryptophan + H2O
- TrpB2, Predicted alternative tryptophan synthase beta-subunit (paralog of TrpB) (COG1350; EC 4.2.1.20): MPAL_RS03335 (WP_012617350.1, 452 aa)
  (1S,2R)-1-C-(indol-3-yl)glycerol 3-phosphate + L-serine = D-glyceraldehyde 3-phosphate + L-tryptophan + H2O
Not found in this genome: AroGA (COG2876), AroG1 (COG0722), AroG2 (COG3200), AroB (COG0337), AroQ (COG0757), AroK2 (COG1685), AroH (COG4401)
